Organism: Oryza sativa Kitaake
Source: MapMan bin assignment (PLAZA 5.0)

Genes assigned to this bin (3):
- OsKitaake10g135300
- OsKitaake10g135400
- OsKitaake10g135000

MapMan bin: Vesicle trafficking > endocytic trafficking > clathrin-independent machinery > adapter protein (Flotillin)
Identifier: 22.4.5.1
Parent bin: Vesicle trafficking > endocytic trafficking > clathrin-independent machinery
